Organism: Lonicera japonica
Source: MapMan bin assignment (PLAZA 5.0)

Genes assigned to this bin (1):
- Lj1P897T22

MapMan bin: Protein biosynthesis > ribosome biogenesis > small ribosomal subunit (SSU) > SSU processome > pre-40S ribosomal subunit nuclear export > export factor (Dim2)
Identifier: 17.1.3.2.2.2
Parent bin: Protein biosynthesis > ribosome biogenesis > small ribosomal subunit (SSU) > SSU processome > pre-40S ribosomal subunit nuclear export
